Organism: Mus musculus (translated from human by orthology)

Regulation collected from pathway and interaction resources:
Prss23 (Serine protease 23) acts on [this gene product] [EMBRACE, Fantom5, HPRD, Ramilowski2015, SPIKE, iTALK; PMID 16169070, 17145710]
Foxp3 (Forkhead box protein P3) regulates transcription of [this gene product] [HTRIdb; PMID 20554955]
Binding partners, no direction known: Abhd16a [HPRD, SPIKE; PMID 14667819, 17145710]

Target: Tmem222
Identifier: Q8BVA2
Protein name: Transmembrane protein 222